XMP biosynthesis via salvage pathway in Ensifer oleiphilus

Class: Purine metabolism. Proteins placed by automatic annotation (unreviewed entries).

Sub-pathway: XMP from xanthine
Step 1 of 1: xanthine phosphoribosyltransferase (EC 2.4.2.22); hypoxanthine phosphoribosyltransferase (EC 2.4.2.8). Genes: gpt (HT585_21140, A0A7Y6Q990)
  XMP + diphosphate = xanthine + 5-phospho-alpha-D-ribose 1-diphosphate [RHEA:10800]
  GMP + diphosphate = guanine + 5-phospho-alpha-D-ribose 1-diphosphate [RHEA:25424]
  IMP + diphosphate = hypoxanthine + 5-phospho-alpha-D-ribose 1-diphosphate [RHEA:17973]
